Organism: Flagellimonas oceani. Proteins placed by automatic annotation (unreviewed entries).

Sub-pathway: L-cysteine from L-serine
Step 2 of 2: cysteine synthase (EC 2.5.1.47). Genes: cysM (GVT53_07450, A0A6G7J200)
  O-acetyl-L-serine + hydrogen sulfide = L-cysteine + acetate [RHEA:14829]

Pathway: L-cysteine biosynthesis (amino-acid biosynthesis) in Flagellimonas oceani.
